Transport in Bacillus acidiproducens DSM 23148
Subsystem of EMBL GEMs Bacillus acidiproducens DSM 23148, a genome-scale metabolic model of Bacillus acidiproducens DSM 23148. It holds 90 reactions and 107 genes.
The model file names no subsystems; reactions are grouped by the subsystem or pathway that their identifiers have in BiGG, VMH, KEGG or MetaCyc, so a group may be only a fragment of its pathway.

- H+ [extracellular space] + 2-Phosphoglycolate [extracellular space] <-> 2-Phosphoglycolate [cytosol] + H+ [cytosol]. 2 Phosphoglycolate transport inout via proton symport, no gene assigned.
- 3'-AMP [extracellular space] + H+ [extracellular space] <-> H+ [cytosol] + 3'-AMP [cytosol]. 3  AMP transport inout via proton symport, no gene assigned.
- 3'-cmp [extracellular space] + H+ [extracellular space] <-> H+ [cytosol] + 3'-cmp [cytosol]. 3  CMP transport in via proton symport, no gene assigned.
- 3'-GMP [extracellular space] + H+ [extracellular space] <-> H+ [cytosol] + 3'-GMP [cytosol]. Guanosine 3  phsophate transport inout via proton symport, no gene assigned.
- 3'-UMP [extracellular space] + H+ [extracellular space] <-> H+ [cytosol] + 3'-UMP [cytosol]. 3  UMP transport in via proton symport, no gene assigned.
- 5-Methylthio-D-ribose [extracellular space] + H+ [extracellular space] <-> 5-Methylthio-D-ribose [cytosol] + H+ [cytosol]. 5 Methylthio D ribose transport inout via proton symport, no gene assigned.
- L Arabinitol [extracellular space] <-> L Arabinitol [cytosol]. L arabinitol transport via passive diffusion, no gene assigned.
- 4-Aminobenzoate [extracellular space] <-> 4-Aminobenzoate [cytosol]. 4 aminobenzoate extracellular to cytosol, no gene assigned.
- Putrescine [cytosol] + Agmatine [periplasm] <-> Agmatine [cytosol] + Putrescine [periplasm]. Agmatine/putrescine antiporter (periplasm), encoded by WP_018664995.1 or WP_018665351.1.
- L-Arabinose [extracellular space] + H+ [extracellular space] <-> L-Arabinose [cytosol] + H+ [cytosol]. L-arabinose transport via proton symport, encoded by WP_018659994.1 or WP_018664734.1.
- Beta-Alanine [extracellular space] + H+ [extracellular space] -> Beta-Alanine [cytosol] + H+ [cytosol]. Beta Alanine transport in via proton symport, encoded by WP_018665351.1.
- Cadmium [cytosol] + H+ [extracellular space] + Potassium [extracellular space] -> H+ [cytosol] + Potassium [cytosol] + Cadmium [extracellular space]. Cadminum transport out via antiport, encoded by WP_018665109.1.
- ATP [cytosol] + H2O [cytosol] + Choline [extracellular space] -> ADP [cytosol] + Choline [cytosol] + H+ [cytosol] + Phosphate [cytosol]. Choline transport via ABC system, encoded by WP_018664200.1 and WP_018664201.1.
- ATP [cytosol] + H2O [cytosol] + Co2+ [extracellular space] -> ADP [cytosol] + Co2+ [cytosol] + H+ [cytosol] + Phosphate [cytosol]. Cobalt transport via ABC system, encoded by (WP_018665072.1 and WP_018665073.1) or (WP_018665060.1 and WP_026314637.1 and WP_040400207.1).
- ATP [cytosol] + H2O [cytosol] + L-Carnitine [extracellular space] -> ADP [cytosol] + L-Carnitine [cytosol] + H+ [cytosol] + Phosphate [cytosol]. L-carnitine transport via ABC system, encoded by WP_018664200.1 and WP_018664201.1.
- ATP [cytosol] + Cu2+ [cytosol] + H2O [cytosol] -> ADP [cytosol] + H+ [cytosol] + Phosphate [cytosol] + Cu2+ [extracellular space]. Copper export via ATPase (EC 3.6.3.4), encoded by WP_018662645.1.
- H+ [extracellular space] + Diacetyl [cytosol] -> H+ [cytosol] + Diacetyl [extracellular space]. Diacetyl transport out via proton antiport, no gene assigned.
- D-Alanine [extracellular space] + H+ [extracellular space] <-> D-Alanine [cytosol] + H+ [cytosol]. D-alanine transport via proton symport, encoded by WP_018662744.1 or WP_018664731.1.
- Dodecanoate (n-C12:0) [periplasm] + H+ [periplasm] -> Dodecanoate (n-C12:0) [cytosol] + H+ [cytosol]. Dodecanoate transport via proton symport, no gene assigned.
- H+ [extracellular space] + Dextrin [extracellular space] -> H+ [cytosol] + Dextrin [cytosol]. Dextrin transport in via proton symport, no gene assigned.
- ATP [cytosol] + H2O [cytosol] + Cys-Gly [extracellular space] -> ADP [cytosol] + Cys-Gly [cytosol] + H+ [cytosol] + Phosphate [cytosol]. Dipeptide transport via ABC system  cgly, encoded by WP_018662263.1 and WP_018662266.1 and WP_018662268.1 and WP_026314493.1.
- H+ [extracellular space] + D-Serine [extracellular space] <-> H+ [cytosol] + D-Serine [cytosol]. D-serine transport via proton symport, encoded by WP_018662744.1 or WP_018664731.1.
- ATP [cytosol] + H2O [cytosol] + Fe2+ [extracellular space] -> ADP [cytosol] + Fe2+ [cytosol] + H+ [cytosol] + Phosphate [cytosol]. Iron (II) transport via ABC system, encoded by WP_018661010.1 or WP_018664553.1 or (WP_018660238.1 and WP_018664554.1).
- H+ [extracellular space] + Folate [extracellular space] <-> H+ [cytosol] + Folate [cytosol]. Folate transport via proton simport, no gene assigned.
- Phosphoenolpyruvate [cytosol] + D-Fructose [extracellular space] -> D-Fructose 1-phosphate [cytosol] + Pyruvate [cytosol]. D-fructose transport via PEP:Pyr PTS, encoded by WP_018663025.1 or WP_018664459.1 or (WP_018663025.1 and WP_018665324.1 and WP_018665325.1).
- Fumarate [extracellular space] + H+ [extracellular space] <-> Fumarate [cytosol] + H+ [cytosol]. Fumarate reversible transport via symport, encoded by WP_026314649.1 or WP_081622763.1.
- D-Galactose [extracellular space] + H+ [extracellular space] -> D-Galactose [cytosol] + H+ [cytosol]. D galactose transport in via proton symport, encoded by WP_018664734.1.
- Phosphoenolpyruvate [cytosol] + Galactitol [extracellular space] -> Galactitol 1-phosphate [cytosol] + Pyruvate [cytosol]. Galactitol transport via PEP:Pyr PTS, encoded by WP_018664663.1 and WP_018664664.1 and WP_018664665.1.
- D-Galacturonate [extracellular space] + H+ [extracellular space] <-> D-Galacturonate [cytosol] + H+ [cytosol]. D-galacturonate transport via proton symport, reversible, encoded by WP_081622756.1.
- Phosphoenolpyruvate [cytosol] + D-Glucosamine [extracellular space] -> D-Glucosamine 6-phosphate [cytosol] + Pyruvate [cytosol]. D-glucosamine transport via PEP:Pyr PTS, encoded by WP_018665194.1 and WP_018665324.1 and WP_018665325.1.
- H+ [extracellular space] + D Gluconate [extracellular space] -> H+ [cytosol] + D Gluconate [cytosol]. D gluconate transport via proton symport, encoded by WP_018664001.1.
- D-Gluconate [extracellular space] + H+ [extracellular space] <-> D-Gluconate [cytosol] + H+ [cytosol]. D-gluconate transport via proton symport, reversible, encoded by WP_018665003.1.
- Phosphoenolpyruvate [cytosol] + D-Glucose [extracellular space] -> D-Glucose 6-phosphate [cytosol] + Pyruvate [cytosol]. D-glucose transport via PEP:Pyr PTS, encoded by (WP_018664469.1 and WP_018665194.1 and WP_018665519.1) or (WP_018664856.1 and WP_018665324.1 and WP_018665325.1).
- D-Glucuronate [extracellular space] + H+ [extracellular space] <-> D-Glucuronate [cytosol] + H+ [cytosol]. D-glucuronate transport via proton symport, reversible, encoded by WP_081622756.1.
- ATP [cytosol] + H2O [cytosol] + L-Glutamine [extracellular space] -> ADP [cytosol] + L-Glutamine [cytosol] + H+ [cytosol] + Phosphate [cytosol]. L-glutamine transport via ABC system (EC 3.6.3.21), encoded by (WP_018664133.1 and WP_018664136.1 and WP_026314585.1) or (WP_018661933.1 and WP_018661936.1 and WP_018661939.1 and WP_018661941.1) or (WP_018663289.1 and WP_018663291.1 and WP_018663293.1 and WP_018663295.1).
- ATP [cytosol] + H2O [cytosol] + L-Glutamate [extracellular space] -> ADP [cytosol] + L-Glutamate [cytosol] + H+ [cytosol] + Phosphate [cytosol]. L-glutamate transport via ABC system (EC 3.6.3.21), encoded by WP_018664867.1 and WP_018664868.1.
- L-Glutamate [extracellular space] + H+ [extracellular space] <-> L-Glutamate [cytosol] + H+ [cytosol]. L glutamate transport via proton symport  reversible, encoded by WP_018662097.1.
- L-Glutamate [extracellular space] + Sodium [extracellular space] -> L-Glutamate [cytosol] + Sodium [cytosol]. Na+/glutamate symport, encoded by WP_018661312.1 or WP_018662097.1.
- ATP [cytosol] + H2O [cytosol] + Glycine betaine [extracellular space] -> ADP [cytosol] + Glycine betaine [cytosol] + H+ [cytosol] + Phosphate [cytosol]. Glycine betaine transport via ABC system, encoded by (WP_018664200.1 and WP_018664201.1) or (WP_018664429.1 and WP_018664430.1 and WP_018664431.1).
- Glycine betaine [extracellular space] + H+ [extracellular space] <-> Glycine betaine [cytosol] + H+ [cytosol]. Glycine betaine transport via proton symport, reversible, encoded by WP_018665087.1.
- ATP [cytosol] + H2O [cytosol] + Glycerol 3-phosphate [extracellular space] -> ADP [cytosol] + Glycerol 3-phosphate [cytosol] + H+ [cytosol] + Phosphate [cytosol]. Sn-Glycerol 3-phosphate transport via ABC system (EC 3.6.3.20), encoded by WP_018664479.1 and WP_018664481.1 and WP_081622766.1.
- H+ [periplasm] + Hexadecanoate (n-C16:0) [periplasm] -> H+ [cytosol] + Hexadecanoate (n-C16:0) [cytosol]. Hexadecanoate transport via proton symport, encoded by WP_018661204.1.
- ATP [cytosol] + H2O [cytosol] + Hexanesulfonate [extracellular space] -> ADP [cytosol] + H+ [cytosol] + Phosphate [cytosol] + Hexanesulfonate [cytosol]. Hexanesulfonate transport via ABC system, no gene assigned.
- Hg2+ [extracellular space] <-> Hg2+ [cytosol]. Mercury transport, encoded by WP_018662643.1.
- H+ [extracellular space] + L-Histidine [extracellular space] <-> H+ [cytosol] + L-Histidine [cytosol]. L histidine reversible transport via proton symport, encoded by WP_018665351.1.
- H+ [extracellular space] + L-Isoleucine [extracellular space] <-> H+ [cytosol] + L-Isoleucine [cytosol]. L isoleucine reversible transport via proton symport, encoded by WP_018661602.1 or (WP_018662671.1 and WP_026314508.1).
- H+ [extracellular space] + Myo-Inositol [extracellular space] <-> H+ [cytosol] + Myo-Inositol [cytosol]. Inositol transport in via proton symport, encoded by WP_040400254.1.
- Potassium [extracellular space] -> Potassium [cytosol]. Potassium transport via uniport (facilitated diffusion), encoded by WP_018661898.1.
- H+ [extracellular space] + L-Leucine [extracellular space] <-> H+ [cytosol] + L-Leucine [cytosol]. L leucine reversible transport via proton symport, encoded by WP_018661602.1 or (WP_018662671.1 and WP_026314508.1).
- L-Lysine [cytosol] + H+ [extracellular space] -> H+ [cytosol] + L-Lysine [extracellular space]. L lysine transport out via proton antiport reversible, encoded by WP_018664254.1.
- H+ [extracellular space] + L-Malate [extracellular space] <-> H+ [cytosol] + L-Malate [cytosol]. L malate reversible transport via proton symport, encoded by WP_026314649.1 or WP_081622763.1.
- ATP [cytosol] + H2O [cytosol] + Maltose [extracellular space] -> ADP [cytosol] + H+ [cytosol] + Maltose [cytosol] + Phosphate [cytosol]. Maltose transport via ABC system (EC 3.6.3.19), encoded by WP_018664774.1 and WP_018664775.1 and WP_018664776.1.
- ATP [cytosol] + H2O [cytosol] + Maltoheptaose [extracellular space] -> ADP [cytosol] + H+ [cytosol] + Maltoheptaose [cytosol] + Phosphate [cytosol]. MALTHPabc, no gene assigned.
- Phosphoenolpyruvate [cytosol] + Maltose [extracellular space] -> Maltose 6'-phosphate [cytosol] + Pyruvate [cytosol]. Maltose transport via PEP:Pyr PTS, encoded by WP_018664853.1 and WP_018665324.1 and WP_018665325.1.
- Phosphoenolpyruvate [cytosol] + D-Mannose [extracellular space] -> D-Mannose 6-phosphate [cytosol] + Pyruvate [cytosol]. D-mannose transport via PEP:Pyr PTS, encoded by WP_018664303.1 and WP_018665324.1 and WP_018665325.1.
- ATP [cytosol] + H2O [cytosol] + L-Methionine [extracellular space] -> ADP [cytosol] + H+ [cytosol] + L-Methionine [cytosol] + Phosphate [cytosol]. L-methionine transport via ABC system, encoded by WP_018662042.1 and WP_018665310.1 and WP_018665311.1.
- ATP [cytosol] + H2O [cytosol] + Magnesium [extracellular space] -> ADP [cytosol] + H+ [cytosol] + Magnesium [cytosol] + Phosphate [cytosol]. Magnesium transport via ABC system (EC 3.6.3.2), encoded by WP_018663743.1.
- Magnesium [extracellular space] -> Magnesium [cytosol]. Magnesium transport in/out via permease (no H+), encoded by WP_018662164.1 or WP_018662259.1.
- ATP [cytosol] + H2O [cytosol] + Mn2+ [extracellular space] -> ADP [cytosol] + H+ [cytosol] + Mn2+ [cytosol] + Phosphate [cytosol]. Manganese transport via ABC system (EC 3.6.3.35), encoded by WP_018663993.1 or (WP_018661480.1 and WP_018661482.1).
- H+ [extracellular space] + Mn2+ [extracellular space] -> H+ [cytosol] + Mn2+ [cytosol]. Manganese transport in via proton symport, encoded by WP_018663229.1.
- ATP [cytosol] + H2O [cytosol] + Nickel [extracellular space] -> ADP [cytosol] + H+ [cytosol] + Nickel [cytosol] + Phosphate [cytosol]. Nickel transport via ABC system (EC 3.6.3.24), no gene assigned.
- H+ [periplasm] + Undecaprenyl diphosphate galactose-rhamnose-mannose-abequose-acetyl [cytosol] -> H+ [cytosol] + Undecaprenyl diphosphate galactose-rhamnose-mannose-abequose-acetyl [periplasm]. O-antigen unit (O5) translocase, no gene assigned.
- Undecaprenyl diphosphate galactose-rhamnose-mannose-abequose-acetyl [periplasm] -> Undecaprenyl diphosphate galactose-rhamnose-mannose-abequose-acetyl [extracellular space]. O-antigen unit (O5) translocase, no gene assigned.
- H+ [periplasm] + Octadecanoate (n-C18:0) [periplasm] -> H+ [cytosol] + Octadecanoate (n-C18:0) [cytosol]. Octadecanoate transport via proton symport, no gene assigned.
- H+ [extracellular space] + L Ornithine [extracellular space] -> H+ [cytosol] + L Ornithine [cytosol]. Ornithine transport in via proton symport, encoded by WP_018662786.1.
- H+ [extracellular space] + L-Phenylalanine [extracellular space] <-> H+ [cytosol] + L-Phenylalanine [cytosol]. L phenylalanine reversible transport via proton symport, encoded by WP_018665351.1.
- ATP [cytosol] + H2O [cytosol] + Phosphate [extracellular space] -> ADP [cytosol] + H+ [cytosol] + 2 Phosphate [cytosol]. Phosphate transport via ABC system (EC 3.6.3.27), encoded by WP_018660809.1 or (WP_018660801.1 and WP_018660804.1 and WP_018660805.1 and WP_018660807.1 and WP_018660809.1).
- 3 Sodium [extracellular space] + Phosphate [extracellular space] -> 3 Sodium [cytosol] + Phosphate [cytosol]. Phosphate transport in/out via three Na+ symporter, encoded by WP_018661423.1.
- ATP [cytosol] + H2O [cytosol] + L-Proline [extracellular space] -> ADP [cytosol] + H+ [cytosol] + Phosphate [cytosol] + L-Proline [cytosol]. L-proline transport via ABC system, encoded by WP_018664200.1 and WP_018664201.1.
- H+ [extracellular space] + Raffinose [extracellular space] -> H+ [cytosol] + Raffinose [cytosol]. Raffinose transport in via proton symport, no gene assigned.
- H+ [extracellular space] + Riboflavin [extracellular space] -> H+ [cytosol] + Riboflavin [cytosol]. Riboflavin transport in via proton symport, encoded by WP_018660480.1.
- ATP [cytosol] + H2O [cytosol] + L-Rhamnose [extracellular space] -> ADP [cytosol] + H+ [cytosol] + Phosphate [cytosol] + L-Rhamnose [cytosol]. L-rhamnose transport (ATP-dependent), no gene assigned.
- H+ [extracellular space] + L-Serine [extracellular space] <-> H+ [cytosol] + L-Serine [cytosol]. L serine reversible transport via proton symport, encoded by WP_018662744.1 or WP_018664731.1.
- Sulfur [extracellular space] <-> Sulfur [cytosol]. Sulfur diffusion, spontaneous (no gene).
- Phosphoenolpyruvate [cytosol] + Sucrose [extracellular space] -> Pyruvate [cytosol] + Sucrose 6-phosphate [cytosol]. Sucrose transport via PEP:Pyr PTS, encoded by WP_018663868.1 and WP_018665324.1 and WP_018665325.1.
- ATP [cytosol] + H2O [cytosol] + Taurine [extracellular space] -> ADP [cytosol] + H+ [cytosol] + Phosphate [cytosol] + Taurine [cytosol]. Taurine transport via ABC system (EC 3.6.3.36), encoded by WP_018660694.1 and WP_018660700.1 and WP_018660702.1.
- H+ [extracellular space] + L-Tryptophan [extracellular space] <-> H+ [cytosol] + L-Tryptophan [cytosol]. L tryptophan reversible transport via proton symport, encoded by WP_018662343.1 or WP_018665351.1.
- H+ [extracellular space] + L-Tyrosine [extracellular space] <-> H+ [cytosol] + L-Tyrosine [cytosol]. L tyrosine reversible transport via proton symport, encoded by WP_018665351.1.
- H+ [extracellular space] + Uracil [extracellular space] -> H+ [cytosol] + Uracil [cytosol]. Uracil transport in via proton symport, encoded by WP_018662768.1 or WP_018663404.1 or WP_018664875.1.
- H+ [extracellular space] + Urate [extracellular space] <-> H+ [cytosol] + Urate [cytosol]. Urate permease, encoded by WP_018664474.1.
- H+ [extracellular space] + L-Valine [extracellular space] <-> H+ [cytosol] + L-Valine [cytosol]. L valine reversible transport via proton symport, encoded by WP_018661602.1 or (WP_018662671.1 and WP_026314508.1).
- H+ [extracellular space] + Xanthine [extracellular space] -> H+ [cytosol] + Xanthine [cytosol]. Xanthine transport in via proton symport, encoded by WP_018660295.1.
- H+ [extracellular space] + D-Xylose [extracellular space] -> H+ [cytosol] + D-Xylose [cytosol]. D-xylose transport in via proton symport, encoded by WP_018661922.1 or WP_018664734.1.
- ATP [cytosol] + Calcium [cytosol] + H2O [cytosol] -> ADP [cytosol] + H+ [cytosol] + Phosphate [cytosol] + Calcium [extracellular space]. Calcium efflux  via ABC system (EC 3.6.3, 3.6.3.8), encoded by WP_018660002.1.
- Calcium [cytosol] + H+ [extracellular space] <-> H+ [cytosol] + Calcium [extracellular space]. Calcium transport inout via proton antiporter, encoded by WP_018663839.1.
- Calcium [extracellular space] + Citrate [extracellular space] + H+ [extracellular space] -> Calcium [cytosol] + Citrate [cytosol] + H+ [cytosol]. Citrate transport in via Ca complex, encoded by WP_018664890.1.
- H+ [extracellular space] + Nitrite [extracellular space] <-> H+ [cytosol] + Nitrite [cytosol]. Nitrite transport in via proton symport, reversible, encoded by WP_018663406.1.
- Nitrite [cytosol] + H+ [extracellular space] -> H+ [cytosol] + Nitrite [extracellular space]. Nitrite transport out via proton antiport, encoded by WP_018663406.1.
- Zinc [cytosol] + H+ [extracellular space] + Potassium [extracellular space] -> H+ [cytosol] + Potassium [cytosol] + Zinc [extracellular space]. Zinc transport out via antiport, encoded by WP_018665109.1.
- ATP [cytosol] + H2O [cytosol] + Zinc [extracellular space] -> ADP [cytosol] + H+ [cytosol] + Phosphate [cytosol] + Zinc [cytosol]. Zinc transport via ABC system (EC 3.6.3.5), encoded by WP_018663993.1 or (WP_018661480.1 and WP_018661482.1).